Bacterial chemotaxis - Clostridium taeniosporum
KEGG pathway ctae02030
Organism: Clostridium taeniosporum (Prokaryotes > Bacteria > Clostridia > Clostridium)
Genes are placed on KEGG's reference pathway by orthology. The organism may not use every step.
Class: Cellular Processes > Cell motility

Chemotaxis is the process by which cells sense chemical gradients in their environment and then move towards more favorable conditions. In chemotaxis, events at the receptors control autophosphorylation of the CheA histidine kinase, and the phosphohistidine is the substrate for the response regulator CheY, which catalyzes the transfer of the phosphoryl group to a conserved aspartate. The resulting CheY-P can interact with the switch mechanism in the motor. This interaction causes a change in behavior, such as in direction or speed of rotation of flagella.

Interactions and regulation (reference wiring, genes placed by orthology)
* Key: -> activation, -| inhibition, => induced expression, =| repressed expression, --- binding, -+- dissociation, ..> indirect effect, -/- lost interaction, ... state change.
* BGI42_03815 [cheA] -> BGI42_12250 [cheY]/BGI42_03825 [cheY]; BGI42_03805 [cheB]; BGI42_06600 [cheV] (phosphorylation)
* BGI42_03805 [cheB] -> BGI42_00220 [mcp] group (BGI42_00220 [mcp], BGI42_08040 [mcp], BGI42_10420 [mcp], BGI42_10675 [mcp], BGI42_10775 [mcp], BGI42_11875 [mcp], BGI42_12455 [mcp], BGI42_12560 [mcp], BGI42_12565 [mcp], BGI42_12595 [mcp], BGI42_12875 [mcp], BGI42_13050 [mcp], BGI42_03205 [mcp], BGI42_03275 [mcp], BGI42_04925 [mcp], BGI42_06360 [mcp], BGI42_06445 [mcp], BGI42_06450 [mcp]) (demethylation, inhibition)
* BGI42_00220 [mcp] group -> the complex of BGI42_03795 [cheW]/BGI42_03830 [cheW] + BGI42_03815 [cheA]
* BGI42_12250 [cheY]/BGI42_03825 [cheY] ..> the complex of BGI42_03840 [fliN] + BGI42_03835 [fliM] + BGI42_03995 [fliG]
* BGI42_12250 [cheY]/BGI42_03825 [cheY] -+- BGI42_03820 [cheC]
* BGI42_03820 [cheC] --- BGI42_03800 [cheD]
* BGI42_03800 [cheD] -> BGI42_00220 [mcp] group
* the complex of BGI42_03840 [fliN] + BGI42_03835 [fliM] + BGI42_03995 [fliG] ..> the complex of BGI42_04045 [motA] + BGI42_04050 [motB]
* BGI42_03810 [cheR] -> BGI42_00220 [mcp] group (methylation, inhibition)
* BGI42_11635 [cheX] -| BGI42_12250 [cheY]/BGI42_03825 [cheY] (dephosphorylation)
* BGI42_03840 [fliN] -| BGI42_12250 [cheY]/BGI42_03825 [cheY] (dephosphorylation)
* D-Ribose -> BGI42_06480 [rbsB]
* D-Galactose -> BGI42_06185 [mglB] group (BGI42_06185 [mglB], BGI42_09970 [mglB], BGI42_06160 [mglB], BGI42_06190 [mglB], BGI42_15420 [mglB], BGI42_11570 [mglB])

Genes
* BGI42_00220: chemotaxis protein [K03406]
* BGI42_08040: chemotaxis protein [K03406]
* BGI42_10420: methyl-accepting chemotaxis protein [K03406]
* BGI42_10675: methyl-accepting chemotaxis protein [K03406]
* BGI42_10775: methyl-accepting chemotaxis protein [K03406]
* BGI42_11875: chemotaxis protein [K03406]
* BGI42_12455: chemotaxis protein [K03406]
* BGI42_12560: methyl-accepting chemotaxis protein [K03406]
* BGI42_12565: methyl-accepting chemotaxis protein [K03406]
* BGI42_12595: hypothetical protein [K03406]
* BGI42_12875: methyl-accepting chemotaxis protein [K03406]
* BGI42_13050: chemotaxis protein [K03406]
* BGI42_03205: methyl-accepting chemotaxis protein [K03406]
* BGI42_03275: chemotaxis protein [K03406]
* BGI42_04925: chemotaxis protein [K03406]
* BGI42_06360: hypothetical protein [K03406]
* BGI42_06445: methyl-accepting chemotaxis protein [K03406]
* BGI42_06450: methyl-accepting chemotaxis protein [K03406]
* BGI42_06480: D-ribose ABC transporter substrate-binding protein RbsB [K10439]
* BGI42_06185: galactose ABC transporter substrate-binding protein [K10540]
* BGI42_09970: galactose ABC transporter substrate-binding protein [K10540]
* BGI42_06160: galactose ABC transporter substrate-binding protein [K10540]
* BGI42_06190: galactose ABC transporter substrate-binding protein [K10540]
* BGI42_15420: galactose ABC transporter substrate-binding protein [K10540]
* BGI42_11570: galactose ABC transporter substrate-binding protein [K10540]
* BGI42_03815: chemotaxis protein CheA [K03407; EC 2.7.13.3]
* BGI42_03795: chemotaxis protein CheW [K03408]
* BGI42_03830: chemotaxis protein CheW [K03408]
* BGI42_12250: response regulator [K03413]
* BGI42_03825: response regulator [K03413]
* BGI42_03820: chemotaxis protein CheC [K03410]
* BGI42_11635: chemotaxis protein CheX [K03409]
* BGI42_03805: chemotaxis response regulator protein-glutamate methylesterase [K03412; EC 3.1.1.61, 3.5.1.44]
* BGI42_06600: chemotaxis protein CheV [K03415]
* BGI42_03800: chemotaxis protein CheD [K03411; EC 3.5.1.44]
* BGI42_03810: chemotaxis protein CheR [K00575; EC 2.1.1.80]
* BGI42_03995: flagellar motor switch protein FliG [K02410]
* BGI42_03835: flagellar motor switch protein FliM [K02416]
* BGI42_03840: flagellar motor switch phosphatase FliY [K02417]
* BGI42_04045: motility protein A [K02556]
* BGI42_04050: chemotaxis protein MotB [K02557]
